A KEGG organism pathway
Organism: Geospiza fortis (medium ground-finch) (Eukaryotes > Animals > Birds > Passeriformes)
Derived from the reference map by orthology, which does not show that the pathway is active here.

Reactions
- L-Cysteine => 3-Sulfino-L-alanine. L-Cysteine + Oxygen <=> 3-Sulfino-L-alanine (R00893, EC 1.13.11.20). Catalysed by cysteine dioxygenase: CDO1 (102037917).
- L-Cysteate => Taurine. L-Cysteate <=> Taurine + CO2 (R01682, EC 4.1.1.15, 4.1.1.29). Catalysed by glutamate decarboxylase: GAD2 (102033332), GAD1 (102045210); sulfinoalanine decarboxylase / aspartate 1-decarboxylase: CSAD (102033745), GADL1 (102038671).
- Taurine => 5-L-Glutamyl-taurine. (5-L-Glutamyl)-peptide + Taurine <=> Peptide + 5-L-Glutamyl-taurine (R01687, EC 2.3.2.2). Catalysed by gamma-glutamyltranspeptidase / glutathione hydrolase: GGT7 (102034195); gamma-glutamyltranspeptidase / glutathione hydrolase / leukotriene-C4 hydrolase: GGT5 (102039892), GGT1 (102040061).
- Taurine => Taurocholate. Choloyl-CoA + Taurine <=> CoA + Taurocholate (R03720, EC 2.3.1.65). Catalysed by bile acid-CoA:amino acid N-acyltransferase: 102037789.
- 3-Sulfino-L-alanine => Hypotaurine. 3-Sulfino-L-alanine <=> Hypotaurine + CO2 (R02466, EC 4.1.1.15, 4.1.1.29). Catalysed by glutamate decarboxylase: GAD2, GAD1; sulfinoalanine decarboxylase / aspartate 1-decarboxylase: CSAD, GADL1.
- Hypotaurine => Taurine. Hypotaurine + NADPH + H+ + Oxygen <=> Taurine + NADP+ + H2O (R12959, EC 1.8.1.-). Catalysed by dimethylaniline monooxygenase (N-oxide forming) / hypotaurine monooxygenase: FMO4 (102032233), FMO1 (102032398), 102039827, 102044753.

Compounds on the reference map, across all species
Pyruvate; Acetyl-CoA; L-Glutamate; 2-Oxoglutarate; Acetate; L-Alanine; Acetaldehyde; Sulfite; L-Cysteine; Acetyl phosphate; Taurine; L-Cysteate; Hypotaurine; Sulfoacetaldehyde; 3-Sulfino-L-alanine; Cysteamine; Taurocyamine; N-Phosphotaurocyamine; Taurocholate; 2-Hydroxyethanesulfonate; 5-L-Glutamyl-taurine; Aminoacetaldehyde; Sulfoacetate; Sulfoacetyl-CoA

This pathway is Taurine and hypotaurine metabolism - Geospiza fortis (medium ground-finch).
KEGG pathway gfr00430
Class: Metabolism > Metabolism of other amino acids

Related pathways
- Cysteine and methionine metabolism; Glutathione metabolism; Pyruvate metabolism; Sulfur metabolism
